One subsystem of EMBL GEMs Desulfovibrio longus DSM 6739, a genome-scale metabolic model of Desulfovibrio longus DSM 6739: 11 reactions and 11 genes.
The model file names no subsystems; reactions are grouped by the subsystem or pathway that their identifiers have in BiGG, VMH, KEGG or MetaCyc, so a group may be only a fragment of its pathway.

1. Murein D,D-endopeptidase (murein4px4px4p) (periplasm)
   H2O + Three disacharide linked murein units (tetrapeptide crosslinked tetrapeptide (A2pm->D-ala) & tetrapeptide corsslinked tetrapeptide (A2pm->D-ala)) (middle of chain) -> Three disacharide linked murein units (tetrapeptide crosslinked tetrapeptide (A2pm->D-ala), one uncrosslinked tetrapaptide) (middle of chain)  (periplasm)

2. Murein lytic transglycosylase (murein4px4p4p) (periplasm)
   Three disacharide linked murein units (tetrapeptide crosslinked tetrapeptide (A2pm->D-ala), one uncrosslinked tetrapaptide) (middle of chain) -> N-Acetyl-D-glucosamine(anhydrous)N-Acetylmuramyl-tetrapeptide + Two disacharide linked murein units, tetrapeptide corsslinked tetrapeptide (A2pm->D-ala) (middle of chain)  (periplasm)
   Genes: WP_022662004.1 or WP_022662475.1 or WP_081650460.1 or WP_081650463.1

3. N-Acetyl-D-glucosamine(anhydrous)N-Acetylmuramyl-tetrapeptide amidase (periplasm)
   N-Acetyl-D-glucosamine(anhydrous)N-Acetylmuramyl-tetrapeptide + H2O -> L-alanine-D-glutamate-meso-2,6-diaminoheptanedioate-D-alanine + N-Acetyl-D-glucosamine(anhydrous)N-Acetylmuramic acid  (periplasm)
   Genes: WP_022662063.1 or WP_040368767.1

4. Tetrapeptide L,D-carboxypeptidase (periplasm)
   L-alanine-D-glutamate-meso-2,6-diaminoheptanedioate-D-alanine + H2O -> L-alanine-D-glutamate-meso-2,6-diaminoheptanedioate + D-Alanine  (periplasm)

5. Murein D,D-endopeptidase (murein4px4p) (periplasm)
   H2O + Two disacharide linked murein units, tetrapeptide corsslinked tetrapeptide (A2pm->D-ala) (middle of chain) -> Two linked disacharide tetrapeptide murein units (uncrosslinked, middle of chain)  (periplasm)

6. Murein lytic transglycosylase (murein4p4p) (periplasm)
   Two linked disacharide tetrapeptide murein units (uncrosslinked, middle of chain) -> 2 N-Acetyl-D-glucosamine(anhydrous)N-Acetylmuramyl-tetrapeptide  (periplasm)
   Genes: WP_022662004.1 or WP_022662475.1 or WP_081650460.1 or WP_081650463.1

7. Murein L,D-endopeptidase (murein3px3p) (periplasm)
   H2O + Two disacharide linked murein units, tripeptide crosslinked tripeptide (A2pm->A2pm) (middle of chain) -> Two linked disacharide tripeptide murein units (uncrosslinked, middle of chain)  (periplasm)
   Genes: WP_022661880.1 or WP_022661974.1 or WP_022663316.1 or WP_027189282.1 or WP_081650427.1

8. Murein lytic transglycosylase (murein3p3p) (periplasm)
   Two linked disacharide tripeptide murein units (uncrosslinked, middle of chain) -> 2 N-Acetyl-D-glucosamine(anhydrous)N-Acetylmuramyl-tripeptide  (periplasm)
   Genes: WP_022662004.1 or WP_022662475.1 or WP_081650460.1 or WP_081650463.1

9. N-Acetyl-D-glucosamine(anhydrous)N-Acetylmuramyl-tripeptide amidase (periplasm)
   N-Acetyl-D-glucosamine(anhydrous)N-Acetylmuramyl-tripeptide + H2O -> L-alanine-D-glutamate-meso-2,6-diaminoheptanedioate + N-Acetyl-D-glucosamine(anhydrous)N-Acetylmuramic acid  (periplasm)
   Genes: WP_022662063.1 or WP_040368767.1

10. Murein L,D-endopeptidase (murein5px3p) (periplasm)
   H2O + Two disacharide linked murein units, pentapeptide corsslinked tripeptide (A2pm->A2pm) (middle of chain) -> Two linked disacharide pentapeptide and tripeptide murein units (uncrosslinked, middle of chain)  (periplasm)
   Genes: WP_022661880.1 or WP_022661974.1 or WP_022663316.1 or WP_027189282.1 or WP_081650427.1

11. Murein lytic transglycosylase (murein4p3p) (periplasm)
   Two linked disacharide tetrapeptide and tripeptide murein units (uncrosslinked, middle of chain) -> N-Acetyl-D-glucosamine(anhydrous)N-Acetylmuramyl-tripeptide + N-Acetyl-D-glucosamine(anhydrous)N-Acetylmuramyl-tetrapeptide  (periplasm)
   Genes: WP_022662004.1 or WP_022662475.1 or WP_081650460.1 or WP_081650463.1

Genes: WP_022662063.1, WP_040368767.1, WP_022661880.1, WP_022661974.1, WP_022663316.1, WP_027189282.1, WP_081650427.1, WP_022662004.1, WP_022662475.1, WP_081650460.1, WP_081650463.1

Subsystem: Murein Recycling